Organism: Populus trichocarpa
Source: MapMan bin assignment (PLAZA 5.0)

Squalene synthase (2):
- LOC7494303 (squalene synthase 2)
- LOC7461247 (squalene synthase 1)

Squalene epoxidase (7):
LOC18096264, LOC18099572, LOC18105959, LOC18108148, LOC7465918, LOC7497730, Potri.012G121136

Synthase (4):
LOC18107876 LOC7465579 LOC7485522 LOC7487228

MapMan bin: Secondary metabolism > terpenoids > cycloartenol biosynthesis
Identifier: 9.1.5
Parent bin: Secondary metabolism > terpenoids
Child terms with annotated genes: Secondary metabolism > terpenoids > cycloartenol biosynthesis > squalene synthase (2); Secondary metabolism > terpenoids > cycloartenol biosynthesis > squalene epoxidase (7); Secondary metabolism > terpenoids > cycloartenol biosynthesis > cycloartenol synthase (4)
